A KEGG organism pathway
Organism: Mycobacterium orygis (Prokaryotes > Bacteria > Actinomycetota > Mycobacterium)
Projected from a reference pathway through KEGG orthologs, so not all of it need apply to this organism.

## Reactions
- Propenoyl-CoA <=> 3-Hydroxypropionyl-CoA. 3-Hydroxypropionyl-CoA <=> Propenoyl-CoA + H2O (R03045, EC 4.2.1.17). Catalysed by enoyl-CoA hydratase: MO_001150, MO_001580, MO_002609, MO_003184; 3-hydroxyacyl-CoA dehydrogenase / enoyl-CoA hydratase / 3-hydroxybutyryl-CoA epimerase: fadB (MO_000920).
- 3-Oxopropanoate => Acetyl-CoA. 3-Oxopropanoate + CoA + NAD+ <=> Acetyl-CoA + CO2 + NADH + H+ (R00705, EC 1.2.1.18, 1.2.1.27). Catalysed by malonate-semialdehyde dehydrogenase (acetylating) / methylmalonate-semialdehyde dehydrogenase: MO_000806.
- 3-Oxopropanoate => Acetyl-CoA. 3-Oxopropanoate + CoA + NADP+ <=> Acetyl-CoA + CO2 + NADPH + H+ (R00706, EC 1.2.1.18). Catalysed by malonate-semialdehyde dehydrogenase (acetylating) / methylmalonate-semialdehyde dehydrogenase: MO_000806.
- beta-Alanine <=> 3-Oxopropanoate. beta-Alanine + 2-Oxoglutarate <=> 3-Oxopropanoate + L-Glutamate (R00908, EC 2.6.1.19). Catalysed by 4-aminobutyrate aminotransferase / (S)-3-amino-2-methylpropionate transaminase / 5-aminovalerate transaminase: gabT (MO_002717).
- beta-Alanine => Pantothenate. ATP + (R)-Pantoate + beta-Alanine <=> AMP + Diphosphate + Pantothenate (R02473, EC 6.3.2.1). Catalysed by pantoate--beta-alanine ligase: panC (MO_003760).
- L-Aspartate => beta-Alanine. L-Aspartate <=> beta-Alanine + CO2 (R00489, EC 4.1.1.11, 4.1.1.15). Catalysed by aspartate 1-decarboxylase: MO_003759; glutamate decarboxylase: MO_003591.
- 3-Aminopropanal => beta-Alanine. 3-Aminopropanal + NAD+ + H2O <=> beta-Alanine + NADH + H+ (R00904, EC 1.2.1.3). Catalysed by aldehyde dehydrogenase (NAD+): MO_000158, MO_000823.
- 4-Aminobutyraldehyde => 4-Aminobutanoate. 4-Aminobutyraldehyde + NAD+ + H2O <=> 4-Aminobutanoate + NADH + H+ (R02549, EC 1.2.1.3). Catalysed by aldehyde dehydrogenase (NAD+): MO_000158, MO_000823.

## Compounds on the reference map, across all species
Acetyl-CoA; L-Aspartate; Malonyl-CoA; beta-Alanine; Propanoyl-CoA; Uracil; L-Histidine; 3-Oxopropanoate; Spermidine; 4-Aminobutanoate; Malonate; Carnosine; 5,6-Dihydrouracil; 4-Aminobutyraldehyde; Spermine; Propynoate; Pantothenate; Propenoyl-CoA; 1,3-Diaminopropane; 3-Hydroxypropanoate; N-Acetyl-beta-alanine; beta-Alanyl-N(pi)-methyl-L-histidine; beta-Alanyl-CoA; 3-Ureidopropionate; D-4'-Phosphopantothenate; Quinolinate; beta-Alanyl-L-arginine; beta-Alanyl-L-lysine; 3-Aminopropanal; 3-Hydroxypropionyl-CoA; beta-Nitropropanoate; 3-Aminopropiononitrile

The pathway described above: beta-Alanine metabolism - Mycobacterium orygis
KEGG pathway mory00410
Class: Metabolism > Metabolism of other amino acids

## Related pathways
- Fatty acid biosynthesis; Pyrimidine metabolism; Alanine, aspartate and glutamate metabolism; Arginine and proline metabolism; Cyanoamino acid metabolism; Propanoate metabolism; Pantothenate and CoA biosynthesis
